Cyanoamino acid metabolism - Polaribacter sejongensis
KEGG pathway pun00460
Organism: Polaribacter sejongensis (Prokaryotes > Bacteria > Bacteroidota > Polaribacter)
Derived from the reference map by orthology, which does not show that the pathway is active here.
Class: Metabolism > Metabolism of other amino acids

## Reactions
  L-Asparagine => L-Aspartate. L-Asparagine + H2O <=> L-Aspartate + Ammonia (R00485, EC 3.5.1.1). Catalysed by L-asparaginase: NQP51_09895; L-asparaginase / beta-aspartyl-peptidase: NQP51_11085.
  3-Cyano-L-alanine => gamma-Glutamyl-beta-cyanoalanine. 3-Cyano-L-alanine + L-Glutamate <=> gamma-Glutamyl-beta-cyanoalanine + H2O (R03970, EC 2.3.2.2). Catalysed by gamma-glutamyltranspeptidase / glutathione hydrolase: ggt (NQP51_06205).
  3-Aminopropiononitrile => gamma-Glutamyl-beta-aminopropiononitrile. 3-Aminopropiononitrile + L-Glutamate <=> gamma-Glutamyl-beta-aminopropiononitrile + H2O (R03971, EC 2.3.2.2). Catalysed by gamma-glutamyltranspeptidase / glutathione hydrolase: ggt.
  Dhurrin => (S)-4-Hydroxymandelonitrile. Dhurrin + H2O <=> (S)-4-Hydroxymandelonitrile + beta-D-Glucose (R10035, EC 3.2.1.21). Catalysed by beta-glucosidase: bglX (NQP51_06465), NQP51_06470, bglX (NQP51_12715), NQP51_14080, NQP51_14710, NQP51_00960, NQP51_00650; beta-glucosidase: NQP51_00925.
  Glycine <=> L-Serine. 5,10-Methylenetetrahydrofolate + Glycine + H2O <=> Tetrahydrofolate + L-Serine (R00945, EC 2.1.2.1). Catalysed by glycine hydroxymethyltransferase: NQP51_02015.
  Prunasin => Mandelonitrile. Prunasin + H2O <=> Mandelonitrile + D-Glucose (R02558, EC 3.2.1.21). Catalysed by beta-glucosidase: bglX, NQP51_06470, NQP51_14080, NQP51_14710, NQP51_00960, NQP51_00650; beta-glucosidase: NQP51_00925.
  Amygdalin => Prunasin. Prunasin + D-Glucose <=> Amygdalin + H2O (R02985, EC 3.2.1.21). Catalysed by beta-glucosidase: bglX, NQP51_06470, NQP51_14080, NQP51_14710, NQP51_00960, NQP51_00650; beta-glucosidase: NQP51_00925.
  Lotaustralin => (2R)-2-Hydroxy-2-methylbutanenitrile. Lotaustralin + H2O <=> (2R)-2-Hydroxy-2-methylbutanenitrile + beta-D-Glucose (R10039, EC 3.2.1.21). Catalysed by beta-glucosidase: bglX, NQP51_06470, NQP51_14080, NQP51_14710, NQP51_00960, NQP51_00650; beta-glucosidase: NQP51_00925.
  Linamarin => Acetone cyanohydrin. Linamarin + H2O <=> Acetone cyanohydrin + beta-D-Glucose (R10040, EC 3.2.1.21). Catalysed by beta-glucosidase: bglX, NQP51_06470, NQP51_14080, NQP51_14710, NQP51_00960, NQP51_00650; beta-glucosidase: NQP51_00925.
